Organism: Anthoceros agrestis
Source: MapMan bin assignment (PLAZA 5.0)

Shuttling factor (1):
AagrBONN_evm.TU.Sc2ySwM_344.2536

Shuttling factor (1):
AagrBONN_evm.TU.Sc2ySwM_117.3155

MapMan bin: Protein homeostasis > ubiquitin-proteasome system > membrane-associated protein degradation > ER-associated protein degradation (ERAD) > delivery to proteasome
Identifier: 19.2.4.2.4
Parent bin: Protein homeostasis > ubiquitin-proteasome system > membrane-associated protein degradation > ER-associated protein degradation (ERAD)
Child terms with annotated genes: Protein homeostasis > ubiquitin-proteasome system > membrane-associated protein degradation > ER-associated protein degradation (ERAD) > delivery to proteasome > ubiquitin shuttling factor (RAD23) (1); Protein homeostasis > ubiquitin-proteasome system > membrane-associated protein degradation > ER-associated protein degradation (ERAD) > delivery to proteasome > ubiquitin shuttling factor (DDI1) (1)
